Organism: Magnolia biondii
Source: MapMan bin assignment (PLAZA 5.0)

Genes assigned to this bin (1):
- MBI07_g15662_MAGBIO

MapMan bin: Lipid metabolism > fatty acid biosynthesis > plastidial fatty acid synthase (ptFAS) system > elongation of exogenous fatty acid chains > medium-chain acyl-ACP synthetase
Identifier: 5.1.4.6.1
Parent bin: Lipid metabolism > fatty acid biosynthesis > plastidial fatty acid synthase (ptFAS) system > elongation of exogenous fatty acid chains
